16S rRNA modification in Lutibacter profundi LP1

Genome GCF_001543325.1 (Bacteroidota); 10 of 16 orthologous groups present.

- RsmA, 16S rRNA A1518 and A1519 N6-dimethyltransferase RsmA/KsgA/DIM1 (COG0030; EC 2.1.1.182): Lupro_RS07700 (WP_068208252.1, 258 aa)
- RsmB, 16S rRNA C967 or C1407 C5-methylase, RsmB/RsmF family (COG0144; EC 2.1.1.176): Lupro_RS02440 (WP_068205952.1, 402 aa)
- RsmD, 16S rRNA G966 N2-methylase RsmD (COG0742; EC 2.1.1.171): Lupro_RS00920 (WP_068205621.1, 178 aa)
- RsmE, 16S rRNA U1498 N3-methylase RsmE (COG1385; EC 2.1.1.193): Lupro_RS12960 (WP_068211200.1, 235 aa)
- RsmG, 16S rRNA G527 N7-methylase RsmG (COG0357; EC 2.1.1.170): Lupro_RS07000 (WP_068207865.1, 208 aa)
- RmsH, 16S rRNA C1402 N4-methylase RsmH (COG0275; EC 2.1.1.199): Lupro_RS11005 (WP_068210153.1, 298 aa)
- RsmI, 16S rRNA C1402 (ribose-2'-O) methylase RsmI (COG0313; EC 2.1.1.198): Lupro_RS00015 (WP_068205455.1, 238 aa), Lupro_RS07955 (WP_068208405.1, 226 aa)
- RimM, 16S rRNA maturation factor RimM (COG0806): Lupro_RS06040 (WP_068207329.1, 175 aa)
- RsuA, 16S rRNA U516 or 23S rRNA U2605 pseudouridylate synthase RsuA (COG1187; EC 5.4.99.19): Lupro_RS04335 (WP_068206614.1, 267 aa), Lupro_RS04640 (WP_068206714.1, 195 aa), Lupro_RS05665 (WP_068207120.1, 301 aa)
- YbeY, 16S rRNA maturation RNase YbeY (COG0319): Lupro_RS08625 (WP_068208770.1, 137 aa)
Not found in this genome: RsmC (COG2813), IMP4 (COG2136), Nop10 (COG2260), Tsr3 (COG2042), GAR1 (COG3277), RlmE (COG0293)
